Organism: Dicentrarchus labrax. Proteins placed by automatic annotation (unreviewed entries).

Member: tRNA 4-demethylwyosine synthase (AdoMet-dependent) (EC 4.1.3.44). Genes: tyw1 (A0A8C4ETJ7)
  N(1)-methylguanosine(37) in tRNA(Phe) + pyruvate + S-adenosyl-L-methionine = 4-demethylwyosine(37) in tRNA(Phe) + 5'-deoxyadenosine + L-methionine + CO2 + H2O [RHEA:36347]
Member: tRNA(Phe) 7-[(3-amino-3-carboxypropyl)-4-demethylwyosine(37)-N(4)]-methyltransferase (EC 2.1.1.282). Genes: tyw3 (A0A8C4D754)
  4-demethyl-7-[(3S)-3-amino-3-carboxypropyl]wyosine(37) in tRNA(Phe) + S-adenosyl-L-methionine = 7-[(3S)-3-amino-3-carboxypropyl]wyosine(37) in tRNA(Phe) + S-adenosyl-L-homocysteine + H(+) [RHEA:36635]
Member: tRNA(Phe) [7-(3-amino-3-carboxypropyl)wyosine(37)-O]-methyltransferase (EC 2.1.1.290); tRNA(Phe) {7-[3-amino-3-(methoxycarbonyl)propyl]wyosine(37)-N}-methoxycarbonyltransferase (EC 2.3.1.231). Genes: ENSDLAG00005026093.2 (A0A8C4IUS9)
  7-[(3S)-3-amino-3-carboxypropyl]wyosine(37) in tRNA(Phe) + S-adenosyl-L-methionine = 7-[(3S)-(3-amino-3-methoxycarbonyl)propyl]wyosine(37) in tRNA(Phe) + S-adenosyl-L-homocysteine [RHEA:36903]
  7-[(3S)-(3-amino-3-methoxycarbonyl)propyl]wyosine(37) in tRNA(Phe) + S-adenosyl-L-methionine + CO2 = wybutosine(37) in tRNA(Phe) + S-adenosyl-L-homocysteine + 2 H(+) [RHEA:37119]
Member: tRNA(Phe) {7-[3-amino-3-(methoxycarbonyl)propyl]wyosine(37)-N}-methoxycarbonyltransferase (EC 2.3.1.231); tRNA(Phe) [7-(3-amino-3-carboxypropyl)wyosine(37)-O]-methyltransferase (EC 2.1.1.290). Genes: ENSDLAG00005026093.2 (A0A8C4P1A1)
  7-[(3S)-(3-amino-3-methoxycarbonyl)propyl]wyosine(37) in tRNA(Phe) + S-adenosyl-L-methionine + CO2 = wybutosine(37) in tRNA(Phe) + S-adenosyl-L-homocysteine + 2 H(+) [RHEA:37119]
  7-[(3S)-3-amino-3-carboxypropyl]wyosine(37) in tRNA(Phe) + S-adenosyl-L-methionine = 7-[(3S)-(3-amino-3-methoxycarbonyl)propyl]wyosine(37) in tRNA(Phe) + S-adenosyl-L-homocysteine [RHEA:36903]
Other members. Genes: tyw1 (A0A8C4EYD3)

Pathway: wybutosine-tRNA(Phe) biosynthesis (trna modification) in Dicentrarchus labrax.
